Protein modification > phosphorylation > protein serine/threonine phosphatase superfamily > PPP Fe-Zn-dependent phosphatase families > PP7-class phosphatase
Dioscorea dumetorum, MapMan bin assignment (PLAZA 5.0)

Identifier: 18.4.25.1.6
Parent bin: Protein modification > phosphorylation > protein serine/threonine phosphatase superfamily > PPP Fe-Zn-dependent phosphatase families

Genes assigned to this bin (1):
- DDU888G0083
